Aminoacyl-tRNA biosynthesis - Rhodanobacter denitrificans
KEGG pathway rhd00970
Organism: Rhodanobacter denitrificans (Prokaryotes > Bacteria > other Gammaproteobacteria > Rhodanobacter)
Genes are placed on KEGG's reference pathway by orthology. The organism may not use every step.
Class: Genetic Information Processing > Translation

[Reactions]
- L-Tyrosine => L-Tyrosyl-tRNA(Tyr). ATP + L-Tyrosine + tRNA(Tyr) <=> AMP + Diphosphate + L-Tyrosyl-tRNA(Tyr) (R02918, EC 6.1.1.1). Catalysed by tyrosyl-tRNA synthetase: R2APBS1_3843.
- L-Alanine => L-Alanyl-tRNA. ATP + L-Alanine + tRNA(Ala) <=> AMP + Diphosphate + L-Alanyl-tRNA (R03038, EC 6.1.1.7). Catalysed by alanyl-tRNA synthetase: R2APBS1_2631.
- L-Arginine => L-Arginyl-tRNA(Arg). ATP + L-Arginine + tRNA(Arg) <=> AMP + Diphosphate + L-Arginyl-tRNA(Arg) (R03646, EC 6.1.1.19). Catalysed by arginyl-tRNA synthetase: R2APBS1_3855.
- L-Asparagine => L-Asparaginyl-tRNA(Asn). ATP + L-Asparagine + tRNA(Asn) <=> AMP + Diphosphate + L-Asparaginyl-tRNA(Asn) (R03648, EC 6.1.1.22). Catalysed by asparaginyl-tRNA synthetase: R2APBS1_1175.
- L-Cysteine => L-Cysteinyl-tRNA(Cys). ATP + L-Cysteine + tRNA(Cys) <=> AMP + Diphosphate + L-Cysteinyl-tRNA(Cys) (R03650, EC 6.1.1.16). Catalysed by cysteinyl-tRNA synthetase: R2APBS1_1201.
- L-Glutamine => Glutaminyl-tRNA. ATP + L-Glutamine + tRNA(Gln) <=> AMP + Diphosphate + Glutaminyl-tRNA (R03652, EC 6.1.1.18). Catalysed by glutaminyl-tRNA synthetase: R2APBS1_0734.
- Glycine => Glycyl-tRNA(Gly). ATP + Glycine + tRNA(Gly) <=> AMP + Diphosphate + Glycyl-tRNA(Gly) (R03654, EC 6.1.1.14). Catalysed by glycyl-tRNA synthetase alpha chain: R2APBS1_3834; glycyl-tRNA synthetase beta chain: R2APBS1_3833.
- L-Histidine => L-Histidyl-tRNA(His). ATP + L-Histidine + tRNA(His) <=> AMP + Diphosphate + L-Histidyl-tRNA(His) (R03655, EC 6.1.1.21). Catalysed by histidyl-tRNA synthetase: R2APBS1_1426.
- L-Isoleucine => L-Isoleucyl-tRNA(Ile). ATP + L-Isoleucine + tRNA(Ile) <=> AMP + Diphosphate + L-Isoleucyl-tRNA(Ile) (R03656, EC 6.1.1.5). Catalysed by isoleucyl-tRNA synthetase: R2APBS1_1238.
- L-Leucine => L-Leucyl-tRNA. ATP + L-Leucine + tRNA(Leu) <=> AMP + Diphosphate + L-Leucyl-tRNA (R03657, EC 6.1.1.4). Catalysed by leucyl-tRNA synthetase: R2APBS1_1134.
- L-Lysine => L-Lysyl-tRNA. ATP + L-Lysine + tRNA(Lys) <=> AMP + Diphosphate + L-Lysyl-tRNA (R03658, EC 6.1.1.6). Catalysed by lysyl-tRNA synthetase, class II: R2APBS1_1671.
- L-Methionine => L-Methionyl-tRNA. ATP + L-Methionine + tRNA(Met) <=> AMP + Diphosphate + L-Methionyl-tRNA (R03659, EC 6.1.1.10). Catalysed by methionyl-tRNA synthetase: R2APBS1_1317.
- L-Methionyl-tRNA + 10-Formyltetrahydrofolate <=> Tetrahydrofolate + N-Formylmethionyl-tRNA (R03940, EC 2.1.2.9). Catalysed by methionyl-tRNA formyltransferase: R2APBS1_3694.
- L-Phenylalanine => L-Phenylalanyl-tRNA(Phe). ATP + L-Phenylalanine + tRNA(Phe) <=> AMP + Diphosphate + L-Phenylalanyl-tRNA(Phe) (R03660, EC 6.1.1.20). Catalysed by phenylalanyl-tRNA synthetase alpha chain: R2APBS1_1051; phenylalanyl-tRNA synthetase beta chain: R2APBS1_1052.
- L-Proline => L-Prolyl-tRNA(Pro). ATP + L-Proline + tRNA(Pro) <=> AMP + Diphosphate + L-Prolyl-tRNA(Pro) (R03661, EC 6.1.1.15). Catalysed by prolyl-tRNA synthetase: R2APBS1_0827.
- L-Serine => L-Seryl-tRNA(Ser). ATP + L-Serine + tRNA(Ser) <=> AMP + Diphosphate + L-Seryl-tRNA(Ser) (R03662, EC 6.1.1.11). Catalysed by seryl-tRNA synthetase: R2APBS1_2164.
- L-Threonine => L-Threonyl-tRNA(Thr). ATP + L-Threonine + tRNA(Thr) <=> AMP + Diphosphate + L-Threonyl-tRNA(Thr) (R03663, EC 6.1.1.3). Catalysed by threonyl-tRNA synthetase: R2APBS1_1047.
- L-Tryptophan => L-Tryptophanyl-tRNA(Trp). ATP + L-Tryptophan + tRNA(Trp) <=> AMP + Diphosphate + L-Tryptophanyl-tRNA(Trp) (R03664, EC 6.1.1.2). Catalysed by tryptophanyl-tRNA synthetase: R2APBS1_0522.
- L-Valine => L-Valyl-tRNA(Val). ATP + L-Valine + tRNA(Val) <=> AMP + Diphosphate + L-Valyl-tRNA(Val) (R03665, EC 6.1.1.9). Catalysed by valyl-tRNA synthetase: R2APBS1_0833.
- L-Aspartate => L-Aspartyl-tRNA(Asp). tRNA(Asp) + L-Aspartate + ATP <=> L-Aspartyl-tRNA(Asp) + Diphosphate + AMP (R05577, EC 6.1.1.12). Catalysed by aspartyl-tRNA synthetase: R2APBS1_0708.
- L-Glutamate => L-Glutamyl-tRNA(Glu). tRNA(Glu) + L-Glutamate + ATP <=> L-Glutamyl-tRNA(Glu) + Diphosphate + AMP (R05578, EC 6.1.1.17). Catalysed by glutamyl-tRNA synthetase: R2APBS1_1356.
- L-Serine => L-Seryl-tRNA(Sec). ATP + L-Serine + tRNA(Sec) <=> AMP + Diphosphate + L-Seryl-tRNA(Sec) (R08218, EC 6.1.1.11). Catalysed by seryl-tRNA synthetase: R2APBS1_2164.

[Other genes on the map]
- R2APBS1_0390: tRNA-Ala [K14218]
- R2APBS1_2249: tRNA-Ala [K14218]
- R2APBS1_2413: tRNA-Ala [K14218]
- R2APBS1_3840: tRNA-Ala [K14218]
- R2APBS1_2273: tRNA-Arg [K14219]
- R2APBS1_2275: tRNA-Arg [K14219]
- R2APBS1_2423: tRNA-Arg [K14219]
- R2APBS1_3624: tRNA-Arg [K14219]
- R2APBS1_2925: tRNA-Asn [K14220]
- R2APBS1_2251: tRNA-Asp [K14221]
- R2APBS1_2263: tRNA-Asp [K14221]
- R2APBS1_1621: tRNA-Cys [K14222]
- R2APBS1_0953: tRNA-Gln [K14223]
- R2APBS1_3380: tRNA-Gln [K14223]
- R2APBS1_2250: tRNA-Glu [K14224]
- R2APBS1_2595: tRNA-Glu [K14224]
- R2APBS1_0961: tRNA-Gly [K14225]
- R2APBS1_1619: tRNA-Gly [K14225]
- R2APBS1_1620: tRNA-Gly [K14225]
- R2APBS1_3312: tRNA-Gly [K14225]
- R2APBS1_2272: tRNA-His [K14226]
- R2APBS1_0389: tRNA-Ile [K14227]
- R2APBS1_3841: tRNA-Ile [K14227]
- R2APBS1_1593: tRNA-Leu [K14228]
- R2APBS1_1634: tRNA-Leu [K14228]
- R2APBS1_2127: tRNA-Leu [K14228]
- R2APBS1_2270: tRNA-Leu [K14228]
- R2APBS1_2403: tRNA-Leu [K14228]
- R2APBS1_0724: tRNA-Lys [K14229]
- R2APBS1_2271: tRNA-Lys [K14229]
- R2APBS1_0222: tRNA-Met [K14230]
- R2APBS1_1473: tRNA-Met [K14230]
- R2APBS1_3820: tRNA-Met [K14230]
- R2APBS1_3034: tRNA-Phe [K14231]
- R2APBS1_1055: tRNA-Pro [K14232]
- R2APBS1_1425: tRNA-Pro [K14232]
- R2APBS1_2274: tRNA-Pro [K14232]
- R2APBS1_1432: tRNA-Ser [K14233]
- R2APBS1_2162: tRNA-Ser [K14233]
- R2APBS1_2256: tRNA-Ser [K14233]
- R2APBS1_2629: tRNA-Ser [K14233]
- R2APBS1_0517: tRNA-Thr [K14234]
- R2APBS1_0962: tRNA-Thr [K14234]
- R2APBS1_1241: tRNA-Thr [K14234]
- R2APBS1_0964: tRNA-Trp [K14235]
- R2APBS1_0960: tRNA-Tyr [K14236]
- R2APBS1_1260: tRNA-Val [K14237]
- R2APBS1_2264: tRNA-Val [K14237]
- R2APBS1_2783: tRNA-Val [K14237]
